A KEGG organism pathway
Organism: Peribacillus butanolivorans (Prokaryotes > Bacteria > Bacilli > Peribacillus)
Derived from the reference map by orthology, which does not show that the pathway is active here.

Reactions
3-Hydroxy-3-(4-methylpent-3-en-1-yl)glutaryl-CoA => 7-Methyl-3-oxo-6-octenoyl-CoA. 3-Hydroxy-3-(4-methylpent-3-en-1-yl)glutaryl-CoA <=> 7-Methyl-3-oxo-6-octenoyl-CoA + Acetate (R08090, EC 4.1.3.4). Catalysed by hydroxymethylglutaryl-CoA lyase: DTO10_24590, DTO10_25755.
7-Methyl-3-oxo-6-octenoyl-CoA => 5-Methylhex-4-enoyl-CoA. 7-Methyl-3-oxo-6-octenoyl-CoA + CoA <=> 5-Methylhex-4-enoyl-CoA + Acetyl-CoA (R08091, EC 2.3.1.16). Catalysed by acetyl-CoA acyltransferase: DTO10_09620, DTO10_15095.
(2E)-5-Methylhexa-2,4-dienoyl-CoA => 3-Hydroxy-5-methylhex-4-enoyl-CoA. (2E)-5-Methylhexa-2,4-dienoyl-CoA + H2O <=> 3-Hydroxy-5-methylhex-4-enoyl-CoA (R08093, EC 4.2.1.17). Catalysed by enoyl-CoA hydratase: DTO10_17440.
5-Methyl-3-oxo-4-hexenoyl-CoA => 3-Methylcrotonyl-CoA. 5-Methyl-3-oxo-4-hexenoyl-CoA + CoA <=> 3-Methylcrotonyl-CoA + Acetyl-CoA (R08095, EC 2.3.1.16). Catalysed by acetyl-CoA acyltransferase: DTO10_09620, DTO10_15095.
cis-2-Methyl-5-isopropylhexa-2,5-dienoyl-CoA => 3-Hydroxy-2,6-dimethyl-5-methylene-heptanoyl-CoA. cis-2-Methyl-5-isopropylhexa-2,5-dienoyl-CoA + H2O <=> 3-Hydroxy-2,6-dimethyl-5-methylene-heptanoyl-CoA (R06411, EC 4.2.1.17). Catalysed by enoyl-CoA hydratase: DTO10_17440.
trans-2-Methyl-5-isopropylhexa-2,5-dienoyl-CoA => 3-Hydroxy-2,6-dimethyl-5-methylene-heptanoyl-CoA. trans-2-Methyl-5-isopropylhexa-2,5-dienoyl-CoA + H2O <=> 3-Hydroxy-2,6-dimethyl-5-methylene-heptanoyl-CoA (R06412, EC 4.2.1.17). Catalysed by enoyl-CoA hydratase: DTO10_17440.

Name of this pathway: Pinene, camphor and geraniol degradation - Peribacillus butanolivorans
KEGG pathway pbut00907
Class: Metabolism > Metabolism of terpenoids and polyketides
